Lipoprotein biosynthesis (N-acyl transfer) in Gloeothece verrucosa PCC 7822

Class: Protein modification. Proteins placed by automatic annotation (unreviewed entries).

Member: apolipoprotein N-acyltransferase (EC 2.3.1.269). Genes: lnt (Cyan7822_0105, E0UIG2)
  N-terminal S-1,2-diacyl-sn-glyceryl-L-cysteinyl-[lipoprotein] + a glycerophospholipid = N-acyl-S-1,2-diacyl-sn-glyceryl-L-cysteinyl-[lipoprotein] + a 2-acyl-sn-glycero-3-phospholipid + H(+) [RHEA:48228]
